Glycosylphosphatidylinositol-anchor biosynthesis in Thielaviopsis punctulata

Class: Glycolipid biosynthesis. Proteins placed by automatic annotation (unreviewed entries).

Other members. Genes: TD95_003984 (A0A0F4Z7E7), TD95_001408 (A0A0F4Z8I2), TD95_000151 (A0A0F4Z981), TD95_000367 (A0A0F4Z9E6), TD95_001702 (A0A0F4Z9G0), TD95_004260 (A0A0F4Z9J0), TD95_003952 (A0A0F4ZB05), TD95_001196 (A0A0F4ZCU1), TD95_004184 (A0A0F4ZFS9), TD95_005282 (A0A0F4ZHK1), TD95_000441 (A0A0F4ZIA8), TD95_002213 (A0A0F4ZIB0), TD95_003817 (A0A0F4ZIP2), TD95_000843 (A0A0F4ZKD8), TD95_004653 (A0A0F4ZKW2)
